PLA2G4B: predicted functional interactions
Reactome functional interaction network. Organism: Homo sapiens.

PLA2G4B has a predicted functional interaction (classifier score) with PLA2G4E (0.97), PLA2G4F (0.93).